Pathway: Butanoate metabolism - Acidianus sp. HS-5
KEGG pathway acih00650
Organism: Acidianus sp. HS-5 (Prokaryotes > Archaea > Thermoproteota > Acidianus)
The steps and any description are KEGG's general ones. This genome's genes are matched to them by orthology.
Class: Metabolism > Carbohydrate metabolism

## Reactions
Acetyl-CoA <=> Acetoacetyl-CoA. 2 Acetyl-CoA <=> CoA + Acetoacetyl-CoA (R00238, EC 2.3.1.9). Catalysed by acetyl-CoA C-acetyltransferase: HS5_17050, HS5_23730, HS5_27040, HS5_05030, HS5_05040, HS5_09870.
Acetoacetyl-CoA + Acetyl-CoA => (S)-3-Hydroxy-3-methylglutaryl-CoA. (S)-3-Hydroxy-3-methylglutaryl-CoA + CoA <=> Acetyl-CoA + H2O + Acetoacetyl-CoA (R01978, EC 2.3.3.10). Catalysed by hydroxymethylglutaryl-CoA synthase: HS5_27030.
4-Aminobutanoate <=> Succinate semialdehyde. 4-Aminobutanoate + 2-Oxoglutarate <=> Succinate semialdehyde + L-Glutamate (R01648, EC 2.6.1.19). Catalysed by 4-aminobutyrate aminotransferase: HS5_05130.
Succinate <=> Fumarate. Quinone + Succinate <=> Hydroquinone + Fumarate (R02164, EC 1.3.5.1). Catalysed by succinate dehydrogenase flavoprotein subunit: HS5_09690; succinate dehydrogenase iron-sulfur subunit: HS5_09700, HS5_15270; succinate dehydrogenase cytochrome b subunit: HS5_09710, HS5_15280; succinate dehydrogenase membrane anchor subunit: HS5_15290; succinate dehydrogenase subunit D: HS5_09720.
Pyruvate => (S)-2-Acetolactate. (S)-2-Acetolactate + CO2 <=> 2 Pyruvate (R00226, EC 2.2.1.6). Catalysed by acetolactate synthase I/II/III large subunit: HS5_25600, HS5_05870.
Pyruvate => Acetyl-CoA. 2 Reduced ferredoxin + Acetyl-CoA + CO2 + 2 H+ <=> 2 Oxidized ferredoxin + Pyruvate + CoA (R01196, EC 1.2.7.1, 1.2.7.11). Catalysed by pyruvate ferredoxin oxidoreductase alpha subunit: HS5_04920, HS5_07360; pyruvate ferredoxin oxidoreductase beta subunit: HS5_04910, HS5_07350; pyruvate ferredoxin oxidoreductase delta subunit: HS5_04930, HS5_07370; pyruvate ferredoxin oxidoreductase gamma subunit: HS5_04940, HS5_07380; 2-oxoglutarate/2-oxoacid ferredoxin oxidoreductase subunit alpha: HS5_15880, HS5_13450; 2-oxoglutarate/2-oxoacid ferredoxin oxidoreductase subunit beta: HS5_15890, HS5_13440.
Butanoyl-CoA => Crotonoyl-CoA. Butanoyl-CoA + FAD <=> FADH2 + Crotonoyl-CoA (R01175, EC 1.3.8.1). Catalysed by butyryl-CoA dehydrogenase: HS5_18470.
Crotonoyl-CoA <=> (S)-3-Hydroxybutanoyl-CoA. (S)-3-Hydroxybutanoyl-CoA <=> Crotonoyl-CoA + H2O (R03026, EC 4.2.1.17). Catalysed by enoyl-CoA hydratase: HS5_23710.
(S)-3-Hydroxybutanoyl-CoA <=> Acetoacetyl-CoA. (S)-3-Hydroxybutanoyl-CoA + NADP+ <=> Acetoacetyl-CoA + NADPH + H+ (R01976, EC 1.1.1.157). Catalysed by 3-hydroxybutyryl-CoA dehydrogenase: HS5_05120.
Maleic acid <=> Fumarate (R01087, EC 5.2.1.1). Catalysed by maleate isomerase: HS5_08610.
Vinylacetyl-CoA <=> Crotonoyl-CoA (R03031, EC 5.3.3.3). Catalysed by 4-hydroxybutyryl-CoA dehydratase / vinylacetyl-CoA-Delta-isomerase: HS5_08570.
2-Hydroxyglutarate <=> 2-Hydroxyglutaryl-CoA. Acetyl-CoA + 2-Hydroxyglutarate <=> Acetate + 2-Hydroxyglutaryl-CoA (R04000, EC 2.8.3.12). Catalysed by glutaconate CoA-transferase, subunit A: HS5_22960; glutaconate CoA-transferase, subunit B: HS5_22970.
4-Hydroxybutyryl-CoA <=> Crotonoyl-CoA. 4-Hydroxybutyryl-CoA <=> Crotonoyl-CoA + H2O (R10782, EC 4.2.1.120). Catalysed by 4-hydroxybutyryl-CoA dehydratase / vinylacetyl-CoA-Delta-isomerase: HS5_08570.
